Clusters of the STRING functional association network
Organism: Arachis hypogaea

Mixed, incl. Regulation of cellular defense response, and Mannan metabolic process: Ahy_B09g094593, Ahy_B09g094752, Ahy_B08g089498, Ahy_B05g074005, Ahy_B04g070043, Ahy_A10g051091, Ahy_A07g036285, Ahy_A06g026990, Ahy_A06g030723, Ahy_A03g011547, Ahy_A03g016242, Ahy_A02g007899
Mixed, incl. Mannan metabolic process, and KIN14B-interacting protein At4g14310-like: Ahy_B09g094593, Ahy_B09g094752, Ahy_B08g089498, Ahy_A07g036285, Ahy_A03g016242, Ahy_A02g007899
Mixed, incl. Regulation of cellular defense response, and Factor of DNA methylation 1-5/IDN2: Ahy_B09g095731, Ahy_B06g082288, Ahy_B03g063205, Ahy_B03g065816, Ahy_B03g068381, Ahy_A05g021988, Ahy_A02g005101
Mixed, incl. Protein of unknown function DUF1262, and Protein NLP: A0A444WN06, A0A444WNN8, A0A444WUN6, Ahy_B10g103195, Ahy_B10g105929, Ahy_B09g094567, Ahy_B09g094704, Ahy_B09g094987, Ahy_B09g094988, Ahy_B09g098590, Ahy_B09g099227, Ahy_B08g089232, Ahy_B08g089479, Ahy_B08g089456, Ahy_B08g089494, Ahy_B08g089480, Ahy_B08g089478, Ahy_B05g073958, Ahy_B05g076641, Ahy_B05g076642, Ahy_B04g072311, Ahy_B04g073689, Ahy_B03g063753, Ahy_B03g066658, Ahy_B03g068203, Ahy_B03g068202, Ahy_B03g068359, Ahy_B02g061416, Ahy_B01g052107, Ahy_B01g052111, Ahy_B01g054233, Ahy_A10g047311, Ahy_A10g047879, Ahy_A10g051050, Ahy_A09g041573, Ahy_A09g046466, Ahy_A07g033970, Ahy_A07g033991, Ahy_A07g035294, Ahy_A06g026861, Ahy_A06g026955, Ahy_A06g027847, Ahy_A06g029577, Ahy_A06g030068, Ahy_A05g021758, Ahy_A05g022147, Ahy_A05g022146, Ahy_A05g023242, Ahy_A05g023764, Ahy_A04g017239, Ahy_A04g017330, Ahy_A04g017455, Ahy_A04g017549, Ahy_A03g012202, Ahy_A02g005753, Ahy_A02g007006, Ahy_A01g003299, Ahy_A01g003888, Ahy_A01g004598
Mixed, incl. Protein of unknown function DUF1262, and Protein NLP: A0A444WNN8, A0A444WUN6, Ahy_B10g103195, Ahy_B10g105929, Ahy_B09g094567, Ahy_B09g094988, Ahy_B09g098590, Ahy_B09g099227, Ahy_B08g089232, Ahy_B08g089479, Ahy_B08g089456, Ahy_B08g089494, Ahy_B08g089480, Ahy_B08g089478, Ahy_B05g073958, Ahy_B05g076641, Ahy_B05g076642, Ahy_B04g072311, Ahy_B04g073689, Ahy_B03g063753, Ahy_B03g066658, Ahy_B03g068203, Ahy_B03g068202, Ahy_B03g068359, Ahy_B02g061416, Ahy_B01g052107, Ahy_B01g052111, Ahy_B01g054233, Ahy_A10g047311, Ahy_A10g047879, Ahy_A09g041573, Ahy_A07g033970, Ahy_A07g033991, Ahy_A07g035294, Ahy_A06g026861, Ahy_A06g026955, Ahy_A06g027847, Ahy_A06g029577, Ahy_A06g030068, Ahy_A05g021758, Ahy_A05g022147, Ahy_A05g022146, Ahy_A05g023242, Ahy_A05g023764, Ahy_A04g017239, Ahy_A04g017330, Ahy_A04g017455, Ahy_A04g017549, Ahy_A03g012202, Ahy_A02g005753, Ahy_A02g007006, Ahy_A01g003299, Ahy_A01g003888, Ahy_A01g004598
Mixed, incl. Protein of unknown function DUF1262, and Negative regulation of endocytosis: A0A444WUN6, Ahy_B10g103195, Ahy_B10g105929, Ahy_B09g094988, Ahy_B09g098590, Ahy_B09g099227, Ahy_B08g089232, Ahy_B08g089479, Ahy_B08g089456, Ahy_B08g089494, Ahy_B08g089480, Ahy_B08g089478, Ahy_B05g076641, Ahy_B05g076642, Ahy_B04g073689, Ahy_B03g066658, Ahy_B03g068203, Ahy_B03g068202, Ahy_B02g061416, Ahy_B01g052107, Ahy_B01g052111, Ahy_B01g054233, Ahy_A10g047311, Ahy_A10g047879, Ahy_A09g041573, Ahy_A07g033970, Ahy_A07g033991, Ahy_A07g035294, Ahy_A06g026955, Ahy_A06g027847, Ahy_A06g029577, Ahy_A05g021758, Ahy_A05g022147, Ahy_A05g022146, Ahy_A05g023242, Ahy_A05g023764, Ahy_A04g017239, Ahy_A04g017330, Ahy_A04g017455, Ahy_A04g017549, Ahy_A03g012202, Ahy_A02g005753, Ahy_A02g007006, Ahy_A01g003299, Ahy_A01g003888, Ahy_A01g004598
Mixed, incl. Protein of unknown function DUF1262, and Recognition of pollen: A0A444WUN6, Ahy_B10g103195, Ahy_B10g105929, Ahy_B09g094988, Ahy_B09g098590, Ahy_B09g099227, Ahy_B08g089479, Ahy_B08g089456, Ahy_B08g089494, Ahy_B08g089480, Ahy_B08g089478, Ahy_B05g076641, Ahy_B05g076642, Ahy_B04g073689, Ahy_B03g066658, Ahy_B02g061416, Ahy_B01g052107, Ahy_B01g052111, Ahy_B01g054233, Ahy_A10g047311, Ahy_A10g047879, Ahy_A09g041573, Ahy_A07g033970, Ahy_A07g033991, Ahy_A07g035294, Ahy_A06g026955, Ahy_A06g027847, Ahy_A06g029577, Ahy_A05g021758, Ahy_A05g022147, Ahy_A05g022146, Ahy_A05g023242, Ahy_A05g023764, Ahy_A04g017239, Ahy_A04g017330, Ahy_A04g017455, Ahy_A04g017549, Ahy_A02g005753, Ahy_A01g003299, Ahy_A01g003888, Ahy_A01g004598
Mixed, incl. Protein of unknown function DUF1262, and Recognition of pollen: A0A444WUN6, Ahy_B10g103195, Ahy_B10g105929, Ahy_B09g098590, Ahy_B09g099227, Ahy_B08g089479, Ahy_B08g089456, Ahy_B08g089480, Ahy_B08g089478, Ahy_B05g076641, Ahy_B05g076642, Ahy_B04g073689, Ahy_B03g066658, Ahy_B02g061416, Ahy_B01g052107, Ahy_B01g052111, Ahy_B01g054233, Ahy_A10g047311, Ahy_A09g041573, Ahy_A07g033970, Ahy_A07g035294, Ahy_A06g026955, Ahy_A06g029577, Ahy_A05g021758, Ahy_A05g022147, Ahy_A04g017330, Ahy_A02g005753, Ahy_A01g003299, Ahy_A01g003888, Ahy_A01g004598
Mixed, incl. Protein of unknown function DUF1262, and Recognition of pollen: Ahy_B10g103195, Ahy_B09g099227, Ahy_B08g089456, Ahy_B08g089480, Ahy_B08g089478, Ahy_B05g076642, Ahy_B04g073689, Ahy_B03g066658, Ahy_B02g061416, Ahy_B01g052107, Ahy_B01g052111, Ahy_B01g054233, Ahy_A10g047311, Ahy_A09g041573, Ahy_A07g033970, Ahy_A07g035294, Ahy_A06g026955, Ahy_A06g029577, Ahy_A05g022147, Ahy_A04g017330, Ahy_A02g005753, Ahy_A01g003299, Ahy_A01g003888, Ahy_A01g004598
Mixed, incl. Protein of unknown function DUF1262, and Recognition of pollen: Ahy_B10g103195, Ahy_B09g099227, Ahy_B08g089456, Ahy_B08g089478, Ahy_B05g076642, Ahy_B04g073689, Ahy_B02g061416, Ahy_B01g052107, Ahy_B01g052111, Ahy_B01g054233, Ahy_A09g041573, Ahy_A07g033970, Ahy_A07g035294, Ahy_A06g026955, Ahy_A06g029577, Ahy_A04g017330, Ahy_A01g003299, Ahy_A01g003888, Ahy_A01g004598
Mixed, incl. Protein of unknown function DUF1262, and Recognition of pollen: Ahy_B10g103195, Ahy_B09g099227, Ahy_B08g089456, Ahy_B08g089478, Ahy_B05g076642, Ahy_B04g073689, Ahy_B02g061416, Ahy_B01g052111, Ahy_B01g054233, Ahy_A09g041573, Ahy_A07g035294, Ahy_A06g029577, Ahy_A01g003299, Ahy_A01g003888
Mixed, incl. Chitinase class I, and Recognition of pollen: Ahy_B10g103195, Ahy_B02g061416, Ahy_B01g054233, Ahy_A09g041573, Ahy_A01g003888
Mixed, incl. Protein of unknown function DUF1262, and Recognition of pollen: Ahy_B09g099227, Ahy_B08g089456, Ahy_B05g076642, Ahy_B04g073689, Ahy_A01g003299
Mixed, incl. Protein LAZY1, and Protein of unknown function DUF1262: Ahy_A10g047879, Ahy_A07g033991, Ahy_A06g027847, Ahy_A05g022146, Ahy_A04g017239
Mixed, incl. Protein NLP, PB1 domain, and Plant bZIP transcription factors: Ahy_B09g094567, Ahy_B05g073958, Ahy_B04g072311, Ahy_A06g026861, Ahy_A06g030068
Mixed, incl. Protein NLP, and F-box associated domain, type 3: A0A444WN06, Ahy_B09g094704, Ahy_B09g094987, Ahy_A10g051050, Ahy_A09g046466
Mixed, incl. Protein of unknown function (DUF295), and Domain of unknown function DUF4220: Ahy_B09g095471, Ahy_B09g095547, Ahy_B09g095760, Ahy_B09g095755, Ahy_B06g080441, Ahy_B06g082919, Ahy_B06g083855, Ahy_B06g086019, Ahy_B05g073927, Ahy_B05g074075, Ahy_B05g077891, Ahy_B04g069285, Ahy_B04g069860, Ahy_B04g070395, Ahy_B04g071875, Ahy_B03g064571, Ahy_B03g065664, Ahy_B03g068333, Ahy_B03g068731, Ahy_B02g057515, Ahy_B02g059687, Ahy_B02g059874, Ahy_B01g051396, Ahy_B01g056398, Ahy_A10g049193, Ahy_A06g026935, Ahy_A06g028949, Ahy_A05g021668, Ahy_A05g021851, Ahy_A05g021913, Ahy_A05g022027, Ahy_A04g017988, Ahy_A04g018366, Ahy_A02g005359, Ahy_A02g005891, Ahy_A02g005934, Ahy_A02g006002, Ahy_A02g006336, Ahy_A02g010014, Ahy_A01g000497, Ahy_A01g001477, LEA6-2
Mixed, incl. Domain unknown function DUF295, and Domain of unknown function DUF4220: Ahy_B09g095471, Ahy_B09g095547, Ahy_B09g095760, Ahy_B09g095755, Ahy_B06g080441, Ahy_B06g082919, Ahy_B06g083855, Ahy_B05g073927, Ahy_B05g074075, Ahy_B05g077891, Ahy_B04g069285, Ahy_B04g069860, Ahy_B04g071875, Ahy_B03g065664, Ahy_B03g068333, Ahy_B03g068731, Ahy_B02g057515, Ahy_B02g059687, Ahy_B02g059874, Ahy_B01g051396, Ahy_B01g056398, Ahy_A10g049193, Ahy_A06g026935, Ahy_A06g028949, Ahy_A05g021668, Ahy_A05g021851, Ahy_A05g021913, Ahy_A04g017988, Ahy_A02g005359, Ahy_A02g005891, Ahy_A02g005934, Ahy_A02g006002, Ahy_A02g006336, Ahy_A02g010014, Ahy_A01g000497, Ahy_A01g001477, LEA6-2
Mixed, incl. Domain unknown function DUF295, and Domain of unknown function DUF4220: Ahy_B09g095471, Ahy_B09g095547, Ahy_B09g095760, Ahy_B09g095755, Ahy_B06g080441, Ahy_B06g082919, Ahy_B06g083855, Ahy_B05g074075, Ahy_B05g077891, Ahy_B04g069285, Ahy_B04g069860, Ahy_B04g071875, Ahy_B03g065664, Ahy_B03g068333, Ahy_B03g068731, Ahy_B02g057515, Ahy_B02g059687, Ahy_B02g059874, Ahy_B01g051396, Ahy_B01g056398, Ahy_A10g049193, Ahy_A06g026935, Ahy_A06g028949, Ahy_A05g021668, Ahy_A04g017988, Ahy_A02g005359, Ahy_A02g005891, Ahy_A02g005934, Ahy_A02g006336, Ahy_A01g000497, Ahy_A01g001477, LEA6-2
Mixed, incl. Late embryogenesis abundant protein, and Domain unknown function DUF295: Ahy_B09g095547, Ahy_B09g095755, Ahy_B06g080441, Ahy_B06g082919, Ahy_B05g074075, Ahy_B05g077891, Ahy_B04g069860, Ahy_B03g065664, Ahy_B03g068333, Ahy_B03g068731, Ahy_B02g059687, Ahy_B02g059874, Ahy_B01g051396, Ahy_B01g056398, Ahy_A10g049193, Ahy_A06g026935, Ahy_A06g028949, Ahy_A05g021668, Ahy_A02g005359, Ahy_A02g005891, Ahy_A02g005934, Ahy_A02g006336, Ahy_A01g000497, LEA6-2
Mixed, incl. Protein LITTLE ZIPPER, and Anaerobic respiration: Ahy_B06g082919, Ahy_B05g074075, Ahy_B05g077891, Ahy_B04g069860, Ahy_B03g068333, Ahy_B02g059874, Ahy_B01g056398, Ahy_A02g005934
Mixed, incl. Late embryogenesis abundant protein, and Uncharacterized protein At4g06598-like: Ahy_B09g095547, Ahy_B09g095755, Ahy_B06g080441, Ahy_B03g065664, Ahy_B03g068731, Ahy_B02g059687, Ahy_B01g051396, Ahy_A06g026935, Ahy_A02g005891, Ahy_A02g006336, Ahy_A01g000497, LEA6-2
Mixed, incl. Late embryogenesis abundant protein, and Positive regulation of signal transduction: Ahy_B09g095547, Ahy_B06g080441, Ahy_B03g068731, Ahy_B01g051396, Ahy_A01g000497, LEA6-2
Mixed, incl. Uncharacterized protein At4g06598-like, and Late embryogenesis abundant protein: Ahy_B09g095755, Ahy_B03g065664, Ahy_B02g059687, Ahy_A06g026935, Ahy_A02g005891
Mixed, incl. Protein of unknown function DUF594, and EDS1, EP domain: Ahy_B09g098528, Ahy_B09g099580, Ahy_B09g099576, Ahy_B09g099574, Ahy_B04g069859, Ahy_B04g073634, Ahy_B03g063741, Ahy_B02g057458, Ahy_A07g035596, Ahy_A05g021921, Ahy_A05g022065, Ahy_A05g022039, Ahy_A05g022364, Ahy_A05g022361, Ahy_A04g017995, Ahy_A04g017989, Ahy_A03g012196, Ahy_A02g005356, Ahy_A02g005355, Ahy_A02g005365, Ahy_A02g006275, Ahy_A02g006286, Ahy_A02g008058, Ahy_A02g009519, Ahy_A02g009757
Mixed, incl. Protein of unknown function DUF594, and EDS1, EP domain: Ahy_B09g098528, Ahy_B09g099574, Ahy_B04g069859, Ahy_B04g073634, Ahy_B03g063741, Ahy_B02g057458, Ahy_A07g035596, Ahy_A05g021921, Ahy_A05g022065, Ahy_A05g022364, Ahy_A05g022361, Ahy_A04g017989, Ahy_A03g012196, Ahy_A02g005356, Ahy_A02g005355, Ahy_A02g005365, Ahy_A02g008058, Ahy_A02g009519, Ahy_A02g009757
Mixed, incl. EDS1, EP domain, and Protein of unknown function DUF594: Ahy_B09g098528, Ahy_B04g069859, Ahy_B03g063741, Ahy_B02g057458, Ahy_A05g021921, Ahy_A05g022065, Ahy_A05g022364, Ahy_A05g022361, Ahy_A03g012196, Ahy_A02g005355, Ahy_A02g008058, Ahy_A02g009519
EDS1, EP domain, and Domain of unknown function DUF4220: Ahy_B09g098528, Ahy_B03g063741, Ahy_A05g022364, Ahy_A05g022361, Ahy_A03g012196, Ahy_A02g005355
Mixed, incl. Protein of unknown function DUF594, and Protein of unknown function DUF1639: Ahy_B04g069859, Ahy_B02g057458, Ahy_A05g022065, Ahy_A02g008058, Ahy_A02g009519
Mixed, incl. cAMP binding, and Detection of bacterium: Ahy_B10g100610, Ahy_B10g100609, Ahy_B10g101463, Ahy_B10g103554, Ahy_B09g098362, Ahy_B08g094192, Ahy_B06g081458, Ahy_B06g085247, Ahy_B05g078250, Ahy_B03g062093, Ahy_B03g062156, Ahy_B03g062200, Ahy_B03g062716, Ahy_B02g057554, Ahy_B01g055888, Ahy_B01g055892, Ahy_A10g049005, Ahy_A10g049103, Ahy_A10g050779, Ahy_A10g051213, Ahy_A10g051214, Ahy_A09g042491, Ahy_A09g042911, Ahy_A09g045697, Ahy_A09g045696, Ahy_A08g038053, Ahy_A08g041087, Ahy_A08g041088, Ahy_A07g031950, Ahy_A07g033616, Ahy_A07g034026, Ahy_A06g026155, Ahy_A06g027662, Ahy_A04g020714, Ahy_A03g010448, Ahy_A03g010427, Ahy_A03g010495, Ahy_A03g011042, Ahy_A03g012271, Ahy_A02g004979, Ahy_A02g005971, Ahy_A01g002344
Mixed, incl. Cyclin-dependent protein kinase inhibitor SMR11/SMR16, and Pla a 1-like: A0A444WSS5, Ahy_B09g095965, Ahy_B09g099341, Ahy_B09g100080, Ahy_B05g073919, Ahy_B05g079496, Ahy_B03g061927, Ahy_B03g063000, Ahy_B03g068233, Ahy_A09g045326, Ahy_A09g046425, Ahy_A07g032626, Ahy_A07g036456, Ahy_A05g022056, Ahy_A03g010271, Ahy_A03g011332, Ahy_A03g012331, Ahy_A03g016648
Mixed, incl. Cyclin-dependent protein kinase inhibitor SMR11/SMR16, and Pla a 1-like: A0A444WSS5, Ahy_B09g095965, Ahy_B09g099341, Ahy_B09g100080, Ahy_B03g061927, Ahy_B03g068233, Ahy_A07g036456, Ahy_A05g022056, Ahy_A03g011332, Ahy_A03g012331
Mixed, incl. Protein of unknown function (DUF295), and F-box associated domain: A0A444WSS5, Ahy_B09g099341, Ahy_A07g036456, Ahy_A05g022056, Ahy_A03g012331
Mixed, incl. Cyclin-dependent protein kinase inhibitor SMR11/SMR16, and Pla a 1-like: Ahy_B03g063000, Ahy_A09g045326, Ahy_A09g046425, Ahy_A07g032626, Ahy_A03g010271, Ahy_A03g016648
Mixed, incl. Detection of bacterium, and cAMP binding: Ahy_B10g100610, Ahy_B10g100609, Ahy_B10g103554, Ahy_B09g098362, Ahy_B06g081458, Ahy_B06g085247, Ahy_B03g062093, Ahy_B03g062156, Ahy_B03g062200, Ahy_B01g055888, Ahy_B01g055892, Ahy_A10g049005, Ahy_A10g049103, Ahy_A10g050779, Ahy_A10g051213, Ahy_A10g051214, Ahy_A09g042491, Ahy_A09g042911, Ahy_A09g045697, Ahy_A09g045696, Ahy_A08g038053, Ahy_A08g041087, Ahy_A07g033616, Ahy_A07g034026, Ahy_A06g026155, Ahy_A06g027662, Ahy_A04g020714, Ahy_A03g010448, Ahy_A03g010427, Ahy_A03g010495, Ahy_A03g012271, Ahy_A02g004979, Ahy_A02g005971, Ahy_A01g002344
Mixed, incl. UBA-like domain DUF1421, and Zinc finger protein GIS3/ZFP5/ZFP6: Ahy_B10g100430, Ahy_B09g094587, Ahy_B09g099867, Ahy_B08g093501, Ahy_B05g073837, Ahy_B03g066842, Ahy_B03g067398, Ahy_A09g041600, Ahy_A09g045044, Ahy_A09g045566, Ahy_A09g046742, Ahy_A08g039789, Ahy_A04g017360, Ahy_A03g015270, Ahy_A02g005494
Mixed, incl. UBA-like domain DUF1421, and Zinc finger protein GIS3/ZFP5/ZFP6: Ahy_B10g100430, Ahy_B09g099867, Ahy_B03g067398, Ahy_A08g039789, Ahy_A04g017360, Ahy_A02g005494
Mixed, incl. Detection of bacterium, and MAP kinase kinase kinase activity: Ahy_B10g100609, Ahy_B10g103554, Ahy_B03g062093, Ahy_B03g062156, Ahy_B03g062200, Ahy_A10g049103, Ahy_A10g050779, Ahy_A10g051214, Ahy_A09g042491, Ahy_A09g042911, Ahy_A09g045697, Ahy_A09g045696, Ahy_A07g033616, Ahy_A06g026155, Ahy_A04g020714, Ahy_A03g010448, Ahy_A03g010427, Ahy_A03g010495, Ahy_A03g012271, Ahy_A02g005971, Ahy_A01g002344
Mixed, incl. UBA-like domain DUF1421, and Quinoprotein amine dehydrogenase, beta chain-like: Ahy_B09g094587, Ahy_B05g073837, Ahy_B03g066842, Ahy_A09g045566, Ahy_A09g046742, Ahy_A03g015270
Mixed, incl. Reverse transcriptase, RNase H-like domain, and Quinoprotein amine dehydrogenase, beta chain-like: Ahy_B08g094092, Ahy_B05g077516, Ahy_B04g071948, Ahy_B03g067068, Ahy_A06g028758, Ahy_A02g008676
